# Protein biosynthesis > organelle machinery > plastidial ribosome > plastidial ribosome-associated proteins > ribosome biogenesis factor (RsgA)

Organism: Capsicum annuum
Source: MapMan bin assignment (PLAZA 5.0)

Genes assigned to this bin (1):
- CAN.G43.18

Identifier: 17.7.2.3.4
Parent bin: Protein biosynthesis > organelle machinery > plastidial ribosome > plastidial ribosome-associated proteins
